MapMan bin: Photosynthesis > photophosphorylation > photosystem II > assembly > assembly factor (TerC)
Species: Spirodela polyrhiza
Database: MapMan bin assignment (PLAZA 5.0)
Identifier: 1.1.1.3.17
Parent bin: Photosynthesis > photophosphorylation > photosystem II > assembly

Genes assigned to this bin (1):
- Spipo23G0029600
